Organism: Streptomyces palmae. Proteins placed by automatic annotation (unreviewed entries).

Member: cytochrome-c oxidase (EC 7.1.1.9). Genes: ctaD (E4099_18705, A0A4Z0H5B0), ctaD (E4099_02565, A0A4Z0HCZ5)
  4 Fe(II)-[cytochrome c] + O2 + 8 H(+)(in) = 4 Fe(III)-[cytochrome c] + 2 H2O + 4 H(+)(out) [RHEA:11436]

Pathway: oxidative phosphorylation (energy metabolism) in Streptomyces palmae.
